Organism: Brachyspira pilosicoli B2904
Category: Metabolite Pathway / Metabolic
Propagated by homology from SMP0002094

Summary:
Thioredoxins are a class of proteins that are used in redox reactions, and are found in all living organisms. In humans, they respond to reactive oxygen species, while in plants they are important for growth, photosynthesis, flowering and seed formation. In E. coli, thioredoxins catalyze a number of redox reactions, and are important in stress response, as well as other functions. In this pathway, oxidized thioredoxin is reduced by thioredoxin reductase, in order to form reduced thioredoxin. This reaction also uses NADPH as a cofactor. Reduced thioredoxin then, as part of a redox reaction, acts as the oxidizing agent and converts an oxidized electron acceptor into a reduced electron acceptor. This then produces oxidized thioredoxin, which can be further reduced and reused in other redox reactions.

Reactions among these elements:
1. reduced thioredoxin + oxidized electron acceptor => oxidized thioredoxin  + reduced electron acceptor
2. oxidized thioredoxin  + NADPH + Hydrogen Ion => reduced thioredoxin + NADP; enzyme: thioredoxin reductase

Compounds and other labels in the diagram:
Hydrogen Ion; NADP; NADPH; oxidized electron acceptor; oxidized thioredoxin ; reduced electron acceptor; reduced thioredoxin

Pathway: Thioredoxin Pathway (SMP0356125)